# ORGLA02G0278900 targets

Organism: Oryza glaberrima
Source: PlantRegMap
Method: promoter motif matches that lie in conserved elements or pass the FunTFBS conservation filter

Targets with a functional binding site (FunTFBS) (38):
EPlOGLG00000006961, EPlOGLG00000012301, EPlOGLG00000017550, EPlOGLG00000019196, EPlOGLG00000020121, EPlOGLG00000021545, EPlOGLG00000021648, EPlOGLG00000022466, EPlOGLG00000027070, EPlOGLG00000027836, EPlOGLG00000029623, EPlOGLG00000030829, EPlOGLG00000031198, EPlOGLG00000031332, EPlOGLG00000033307, EPlOGLG00000033366, EPlOGLG00000033595, EPlOGLG00000034721, EPlOGLG00000039928, ORGLA01G0156600, ORGLA01G0185700, ORGLA01G0310000, ORGLA02G0113500, ORGLA02G0131500, ORGLA02G0173000,
ORGLA02G0306800, ORGLA02G0360600, ORGLA03G0035100, ORGLA05G0048000, ORGLA06G0087200, ORGLA06G0155800, ORGLA08G0050800, ORGLA09G0015500, ORGLA09G0133300, ORGLA09G0157700, ORGLA10G0145600, ORGLA12G0041400, ORGLA12G0160900

Targets with a motif in a conserved element (275):
ORGLA04G0100100, ORGLA02G0107100, ORGLA01G0185900, ORGLA09G0040300, ORGLA11G0028400, EPlOGLG00000029888, EPlOGLG00000020942, ORGLA01G0204700, ORGLA07G0020600, ORGLA12G0146500, ORGLA03G0274900, ORGLA09G0142800, ORGLA11G0188700, EPlOGLG00000030291, ORGLA11G0221400, ORGLA01G0299900, EPlOGLG00000013792, EPlOGLG00000020107, ORGLA03G0350400, ORGLA01G0187200, EPlOGLG00000029427, EPlOGLG00000003139, ORGLA08G0171100, ORGLA12G0126000, ORGLA02G0164400,
ORGLA04G0117000, ORGLA02G0212300, ORGLA04G0242600, ORGLA12G0095400, ORGLA02G0263200, ORGLA12G0126100, ORGLA11G0134600, ORGLA03G0034200, ORGLA01G0400300, ORGLA07G0020500, ORGLA10G0090200, EPlOGLG00000027012, ORGLA02G0095700, EPlOGLG00000007312, ORGLA06G0230400, ORGLA07G0200400, ORGLA01G0301800, ORGLA05G0001300, ORGLA05G0128900, ORGLA03G0187000, ORGLA09G0136900, ORGLA04G0118800, EPlOGLG00000006697, EPlOGLG00000020160, ORGLA03G0202100,
ORGLA03G0409300, ORGLA01G0009800, ORGLA02G0027200, ORGLA10G0138100, EPlOGLG00000037873, EPlOGLG00000035048, ORGLA11G0124900, ORGLA02G0267500, ORGLA04G0116200, ORGLA07G0156200, ORGLA01G0227200, EPlOGLG00000031229, ORGLA08G0120200, ORGLA04G0239900, ORGLA01G0287600, ORGLA03G0382700, EPlOGLG00000017257, ORGLA03G0357600, ORGLA07G0240100, ORGLA02G0257400, EPlOGLG00000020170, ORGLA07G0107600, ORGLA09G0018900, ORGLA08G0222700, ORGLA05G0158600,
ORGLA07G0044000, ORGLA02G0205400, ORGLA01G0267000, ORGLA02G0293200, EPlOGLG00000021416, ORGLA03G0290400, EPlOGLG00000013446, EPlOGLG00000020260, ORGLA04G0221600, EPlOGLG00000023057, ORGLA10G0030000, ORGLA01G0317400, ORGLA01G0299500, ORGLA05G0179000, EPlOGLG00000029987, ORGLA04G0001700, ORGLA07G0151900, ORGLA02G0269000, ORGLA11G0041600, ORGLA07G0051700, ORGLA10G0158000, ORGLA12G0026900, ORGLA08G0070400, ORGLA04G0188800, ORGLA03G0192100,
ORGLA03G0159700, EPlOGLG00000024012, ORGLA05G0129400, ORGLA02G0253900, ORGLA02G0181900, ORGLA10G0136700, EPlOGLG00000018631, EPlOGLG00000038169, ORGLA01G0086000, ORGLA04G0210700, EPlOGLG00000007410, ORGLA04G0057100, ORGLA01G0091000, ORGLA11G0177000, ORGLA02G0237200, ORGLA02G0124700, EPlOGLG00000037853, ORGLA02G0285900, EPlOGLG00000037935, ORGLA02G0278000, ORGLA07G0035500, ORGLA07G0143900, EPlOGLG00000012724, ORGLA06G0232000, ORGLA12G0086800,
EPlOGLG00000012723, ORGLA01G0308600, ORGLA06G0192900, ORGLA03G0053500, ORGLA01G0188200, EPlOGLG00000007941, ORGLA01G0258000, ORGLA03G0358200, ORGLA08G0091300, EPlOGLG00000020513, ORGLA01G0230000, ORGLA01G0292300, ORGLA11G0012600, ORGLA01G0216000, ORGLA03G0047500, ORGLA01G0299000, ORGLA01G0112100, EPlOGLG00000014408, ORGLA03G0153500, ORGLA02G0272800, EPlOGLG00000041055, ORGLA05G0187800, EPlOGLG00000015013, EPlOGLG00000020208, ORGLA02G0293700,
ORGLA03G0382600, EPlOGLG00000023970, ORGLA07G0072700, ORGLA01G0314600, ORGLA01G0002000, ORGLA06G0152500, ORGLA01G0337100, ORGLA01G0345900, ORGLA09G0035400, ORGLA12G0117000, ORGLA07G0098400, EPlOGLG00000016349, ORGLA10G0144500, ORGLA01G0315300, ORGLA02G0295700, ORGLA08G0099400, ORGLA09G0065400, ORGLA07G0159700, EPlOGLG00000031679, ORGLA01G0293500, EPlOGLG00000029856, ORGLA02G0180100, EPlOGLG00000008094, EPlOGLG00000030811, ORGLA02G0280800,
ORGLA03G0336300, ORGLA08G0177000, EPlOGLG00000034670, ORGLA07G0202700, ORGLA10G0126500, ORGLA01G0413100, ORGLA04G0114100, ORGLA08G0112500, EPlOGLG00000041085, ORGLA03G0125300, ORGLA04G0044900, ORGLA03G0070900, ORGLA01G0385000, ORGLA04G0160800, ORGLA07G0228200, ORGLA02G0254800, ORGLA02G0273500, ORGLA02G0285700, ORGLA11G0146800, EPlOGLG00000015816, ORGLA03G0099300, ORGLA01G0186000, ORGLA04G0155500, ORGLA03G0054000, ORGLA11G0030600,
EPlOGLG00000010141, EPlOGLG00000010772, ORGLA05G0076500, EPlOGLG00000031852, ORGLA01G0282700, ORGLA08G0120400, ORGLA09G0068000, EPlOGLG00000020286, ORGLA06G0042800, ORGLA01G0317500, ORGLA01G0308500, EPlOGLG00000020019, EPlOGLG00000035250, EPlOGLG00000018377, ORGLA03G0071000, ORGLA02G0227600, ORGLA03G0410400, ORGLA02G0269300, EPlOGLG00000037895, ORGLA02G0202400, ORGLA01G0062000, ORGLA01G0334200, ORGLA03G0099500, ORGLA09G0075900, EPlOGLG00000026578,
EPlOGLG00000008022, ORGLA04G0113600, ORGLA06G0018800, ORGLA12G0117100, ORGLA04G0244700, ORGLA03G0055100, EPlOGLG00000020285, ORGLA05G0131700, ORGLA08G0068200, ORGLA06G0018400, ORGLA11G0048100, EPlOGLG00000020985, ORGLA12G0028200, ORGLA01G0178900, ORGLA03G0172800, ORGLA01G0234300, ORGLA02G0232300, EPlOGLG00000024277, EPlOGLG00000013715, EPlOGLG00000011146, ORGLA03G0096200, EPlOGLG00000025278, ORGLA01G0295300, ORGLA05G0158100, EPlOGLG00000039156,
ORGLA02G0076900, ORGLA05G0044100, ORGLA02G0342800, ORGLA01G0305000, EPlOGLG00000033691, ORGLA03G0343000, ORGLA04G0164800, EPlOGLG00000029912, ORGLA01G0303400, ORGLA01G0282600, EPlOGLG00000016157, ORGLA04G0102500, ORGLA05G0012100, ORGLA10G0135900, ORGLA05G0074900, ORGLA02G0137900, ORGLA03G0096500, EPlOGLG00000034707, ORGLA07G0009900, EPlOGLG00000032989, ORGLA08G0123000, ORGLA04G0113800, EPlOGLG00000021154, ORGLA06G0070900, EPlOGLG00000016847
